Coenzyme metabolism > prenylquinone biosynthesis > solanesyl diphosphate synthase activities > solanesyl diphosphate synthase (SPS1/2)
Magnolia biondii, MapMan bin assignment (PLAZA 5.0)

Identifier: 7.8.2.1
Parent bin: Coenzyme metabolism > prenylquinone biosynthesis > solanesyl diphosphate synthase activities

Genes assigned to this bin (1):
- MBI10_g03528_MAGBIO
